TRNA-queuosine biosynthesis in Maribellus luteus

Class: tRNA modification. Proteins placed by automatic annotation (unreviewed entries).

Member: preQ1 synthase (EC 1.7.1.13). Genes: queF (D1614_05140, A0A399T884)
  7-aminomethyl-7-carbaguanine + 2 NADP(+) = 7-cyano-7-carbaguanine + 2 NADPH + 3 H(+) [RHEA:13409]
Member: tRNA-guanosine(34) preQ1 transglycosylase (EC 2.4.2.29). Genes: tgt (D1614_16965, A0A399SVT8)
  7-aminomethyl-7-carbaguanine + guanosine(34) in tRNA = 7-aminomethyl-7-carbaguanosine(34) in tRNA + guanine [RHEA:24104]
Member: S-adenosylmethionine:tRNA ribosyltransferase-isomerase (EC 2.4.99.17). Genes: queA (D1614_04840, A0A399T579)
  7-aminomethyl-7-carbaguanosine(34) in tRNA + S-adenosyl-L-methionine = epoxyqueuosine(34) in tRNA + adenine + L-methionine + 2 H(+) [RHEA:32155]
Member: epoxyqueuosine reductase (EC 1.17.99.6). Genes: queG (D1614_06420, A0A399SYJ0)
  epoxyqueuosine(34) in tRNA + AH2 = queuosine(34) in tRNA + A + H2O [RHEA:32159]
